Organism: Durio zibethinus
Source: MapMan bin assignment (PLAZA 5.0)

Genes assigned to this bin (1):
- Duzib147G0348

MapMan bin: RNA processing > organelle machinery > pre-mRNA splicing > mitochondrial RNA splicing > splicing factor (CFM9)
Identifier: 16.11.4.2.7
Parent bin: RNA processing > organelle machinery > pre-mRNA splicing > mitochondrial RNA splicing
